Organism: Medicago truncatula
Source: MapMan bin assignment (PLAZA 5.0)

Genes assigned to this bin (2):
- Medtr3g009400
- Medtr3g095100

MapMan bin: Phytohormone action > brassinosteroid > perception and signal transduction > receptor complex > receptor protein kinase (BRI/BRL)
Identifier: 11.3.2.1.1
Parent bin: Phytohormone action > brassinosteroid > perception and signal transduction > receptor complex
